L-homocysteine biosynthesis in Lentinula edodes

Class: Amino-acid biosynthesis. Proteins placed by automatic annotation (unreviewed entries).

Sub-pathway: L-homocysteine from S-adenosyl-L-homocysteine
Step 1 of 1: adenosylhomocysteinase (EC 3.13.2.1). Genes: LENED_005751 (A0A1Q3EA12)
  S-adenosyl-L-homocysteine + H2O = L-homocysteine + adenosine [RHEA:21708]
